Organism: Carica papaya
Source: MapMan bin assignment (PLAZA 5.0)

Genes assigned to this bin (1):
- Cpa.g.sc67.56

MapMan bin: Phytohormone action > abscisic acid > biosynthesis > xanthoxin oxidase molybdopterin sulfurase (ABA3)
Identifier: 11.1.1.6
Parent bin: Phytohormone action > abscisic acid > biosynthesis
